Organism: Solanum tuberosum
Source: MapMan bin assignment (PLAZA 5.0)

Receptor protein (7):
- ERS (ethylene receptor homolog)
- LOC102587369 (protein EIN4-like)
- LOC102588584 (ethylene receptor 1)
- LOC102591913 (ethylene receptor 2)
- LOC102599512 (ethylene receptor 2-like)
- LOC102602052 (ethylene receptor 2)
- LOC102602170 (protein EIN4)

Receptor regulatory factor (3):
- LOC102598150 (protein RTE1-HOMOLOG)
- PGSC0003DMG400023786
- PGSC0003DMG400029941

Receptor regulatory factor (1):
LOC102592083

Modulator (3):
PGSC0003DMG400021026, PGSC0003DMG400029430, PGSC0003DMG400029863

Transducer EIN2 kinase (1):
LOC102594268

Transducer (1):
LOC102594025

EIN2-stabilizing factor (1):
LOC102584028

Transducer (10):
LOC102587983 LOC102588768 LOC102590311 LOC102591852 LOC102595322 LOC102599190 PGSC0003DMG400005913 PGSC0003DMG400005914 PGSC0003DMG400016747 PGSC0003DMG400018067

EIN3-substrate-adaptor of SCF ubiquitin protein ligase complex (6):
PGSC0003DMG400039004 PGSC0003DMG400044406 PGSC0003DMG400016653 LOC102598259 LOC102604327 LOC102605047

MapMan bin: Phytohormone action > ethylene > perception and signal transduction
Identifier: 11.5.2
Parent bin: Phytohormone action > ethylene
Child terms with annotated genes: Phytohormone action > ethylene > perception and signal transduction > receptor protein (ETR/ERS) (7); Phytohormone action > ethylene > perception and signal transduction > receptor regulatory factor (RTE/RTH) (3); Phytohormone action > ethylene > perception and signal transduction > receptor regulatory factor (TRP1) (1); Phytohormone action > ethylene > perception and signal transduction > signal modulator (ARGOS) (3); Phytohormone action > ethylene > perception and signal transduction > signal transducer EIN2 kinase (CTR1) (1); Phytohormone action > ethylene > perception and signal transduction > signal transducer (EIN2) (1); Phytohormone action > ethylene > perception and signal transduction > EIN2-stabilizing factor (MHZ3) (1); Phytohormone action > ethylene > perception and signal transduction > signal transducer (EIN3/EIL) (10); Phytohormone action > ethylene > perception and signal transduction > EIN3-substrate-adaptor of SCF ubiquitin protein ligase complex (EBF) (6)
